L-methionine biosynthesis via salvage pathway in Porphyromonas gulae

Class: Amino-acid biosynthesis. Proteins placed by automatic annotation (unreviewed entries).

Other members. Genes: HR15_08185 (A0A0A2F7V4)
